One subsystem of AGORA2 Veillonella parvula ACS 068 V Sch12, a genome-scale metabolic model of Veillonella parvula ACS 068 V Sch12, version 2.01: 14 reactions and 19 genes.

1. Phosphoacetylglucosamine Mutase, EC 5.4.2.3
   N-acetyl-D-glucosamine 6-phosphate(2-) <=> N-Acetyl-D-glucosamine 1-phosphate  (cytosol)
   Genes: WP_004697085.1 or HMPREF9323_RS01345
   MetaNetX MNXR95250

2. UDP-N-Acetylglucosamine Diphosphorylase, EC 2.7.7.23
   N-Acetyl-D-glucosamine 1-phosphate + H+ + UTP => Diphosphate + UDP-N-acetyl-alpha-D-glucosamine(2-)  (cytosol)
   Genes: 768727.3.108_5_4.peg
   MetaNetX MNXR105033

3. UDP-N-acetylglucosamine 2-epimerase, EC 5.1.3.14
   UDP-N-acetyl-alpha-D-glucosamine(2-) <=> UDP-N-acetyl-D-mannosamine  (cytosol)
   Genes: HMPREF9323_RS03590
   MetaNetX MNXR55976

4. beta-1,4-N-acetylmannosaminyltransferase, EC 2.4.1.187
   UDP-N-acetyl-D-mannosamine + Undecaprenyl diphospho N-acetyl-glucosamine <=> N-Acetyl-beta-D-mannosaminyl-1,4-N-acetyl-D- glucosaminyldiphosphoundecaprenol + H+ + UDP  (cytosol)
   Genes: HMPREF9323_RS02740 or WP_004697192.1
   MetaNetX MNXR71097

5. UDP-N-acetyl-D-glucosamine 2-epimerase (Hydrolysis), EC 3.2.1.183, 5.1.3.14, 5.1.3.7
   H2O + UDP-N-acetyl-alpha-D-glucosamine(2-) <=> N-acetyl-D-mannosamine + H+ + UDP  (cytosol)
   Genes: HMPREF9323_RS03590
   KEGG R00414; MetaNetX MNXR105025

6. N-acetylneuraminate synthase, EC 2.5.1.56, 4.1.3.19
   N-acetyl-D-mannosamine + H2O + Phosphoenolpyruvate => N-acetylneuraminate + phosphate  (cytosol)
   Genes: metK
   MetaNetX MNXR26433

7. UDP-N-Acetylglucosamine 4-Epimerase, EC 5.1.3.7
   UDP-N-acetyl-alpha-D-glucosamine(2-) <=> UDP-N-acetyl-D-galactosamine(2-)  (cytosol)
   Genes: HMPREF9323_RS00810 or HMPREF9323_RS00825 or WP_004697312.1
   MetaNetX MNXR55978

8. UDP-N-acetylglucosamine acyltransferase, EC 2.3.1.129
   (R)-3-Hydroxytetradecanoyl-[acyl-carrier protein] + UDP-N-acetyl-alpha-D-glucosamine(2-) <=> acyl carrier protein + UDP-3-O-(3-hydroxytetradecanoyl)-N-acetylglucosamine  (cytosol)
   Genes: HMPREF9323_RS08585 or WP_038150572.1
   MetaNetX MNXR38095

9. UDP-N-acetylglucosamine 1-carboxyvinyltransferase (EC 2.5.1.7)
   Phosphoenolpyruvate + UDP-N-acetyl-alpha-D-glucosamine(2-) <=> phosphate + UDP-N-acetyl-3-O-(1-carboxyvinyl)-D-glucosamine  (cytosol)
   Genes: HMPREF9323_RS08675 or WP_004695444.1
   MetaNetX MNXR55980

10. N-Acetylneuraminate 9-Phosphate Pyruvate-Lyase (Pyruvate-Phosphorylating), EC 2.5.1.57
   N-acetyl-D-mannosamine 6-phosphate(2-) + H2O + Phosphoenolpyruvate => N-Acetylneuraminate 9-phosphate + phosphate  (cytosol)
   Genes: metK
   MetaNetX MNXR95288

11. Hexosaminidase, EC 3.2.1.52
   N,N-diacetylchitobiose + H2O <=> 2 N-acetyl-D-glucosamine  (cytosol)
   Genes: HMPREF9323_RS05870 or HMPREF9323_RS06605
   MetaNetX MNXR5635

12. UDPglucosamine 4-epimerase
   UDP-glucosamine <=> UDP-galactosamine  (cytosol)
   Genes: WP_004697312.1 or HMPREF9323_RS00825 or HMPREF9323_RS00810

13. Glutamine-Fructose-6-Phosphate Transaminase, EC 2.6.1.16
   D-Fructose 6-phosphate + L-glutamine => D-Glucosamine 6-phosphate + L-glutamate  (cytosol)
   Genes: 768727.3.803.peg
   MetaNetX MNXR100107

14. UDPgalactopyranose mutase, EC 5.4.99.9
   UDP-D-galactose(2-) => UDP-D-galacto-1,4-furanose  (cytosol)
   Genes: HMPREF9323_RS06135 or WP_004698093.1
   MetaNetX MNXR55999

Genes: WP_004697085.1, HMPREF9323_RS01345, metK, HMPREF9323_RS05870, HMPREF9323_RS06605, WP_004697312.1, HMPREF9323_RS00825, HMPREF9323_RS00810, 768727.3.803.peg, HMPREF9323_RS02740, WP_004697192.1, HMPREF9323_RS03590, HMPREF9323_RS08585, WP_038150572.1, HMPREF9323_RS08675, WP_004695444.1, 768727.3.108_5_4.peg, HMPREF9323_RS06135, WP_004698093.1

Subsystem: Aminosugar metabolism